Pentose phosphate pathway in Micromonospora echinospora

Class: Carbohydrate degradation. Proteins placed by automatic annotation (unreviewed entries).

Sub-pathway: D-glyceraldehyde 3-phosphate and beta-D-fructose 6-phosphate from D-ribose 5-phosphate and D-xylulose 5-phosphate (non-oxidative stage)
Step 2 of 3: transaldolase (EC 2.2.1.2). Genes: tal (GA0070618_4061, A0A1C4YL14)
  D-sedoheptulose 7-phosphate + D-glyceraldehyde 3-phosphate = D-erythrose 4-phosphate + beta-D-fructose 6-phosphate [RHEA:17053]

Sub-pathway: D-ribulose 5-phosphate from D-glucose 6-phosphate (oxidative stage)
Step 1 of 3: glucose-6-phosphate dehydrogenase (NADP(+)) (EC 1.1.1.49); glucose-6-phosphate dehydrogenase [NAD(P)(+)] (EC 1.1.1.363). Genes: zwf (GA0070618_4059, A0A1C4YK15)
  D-glucose 6-phosphate + NADP(+) = 6-phospho-D-glucono-1,5-lactone + NADPH + H(+) [RHEA:15841]
Step 2 of 3: 6-phosphogluconolactonase (EC 3.1.1.31). Genes: pgl (GA0070618_4057, A0A1C4YJS8)
  6-phospho-D-glucono-1,5-lactone + H2O = 6-phospho-D-gluconate + H(+) [RHEA:12556]
